Organism: Oryza alta
Source: MapMan bin assignment (PLAZA 5.0)

Genes assigned to this bin (2):
- GWHGAZTO001453
- GWHGAZTO023025

MapMan bin: DNA damage response > DNA damage sensing and signalling > DNA damage checkpoint activation > 9-1-1 complex recruiting factor (RAD17)
Identifier: 14.1.3.3
Parent bin: DNA damage response > DNA damage sensing and signalling > DNA damage checkpoint activation
